Ribosome 30S subunit in Cohnella candidum 18JY8-7

Genome GCF_003713065.1 (Bacilli); 21 of 21 orthologous groups present.

- RpsA, Ribosomal protein S1 (COG0539): EAV92_RS09315 (WP_241158549.1, 382 aa)
- RpsB, Ribosomal protein S2 (COG0052): EAV92_RS05160 (WP_123040071.1, 232 aa)
- RpsC, Ribosomal protein S3 (COG0092): EAV92_RS16615 (WP_123042125.1, 221 aa)
- RpsD, Ribosomal protein S4 or related protein (COG0522): EAV92_RS04415 (WP_123039934.1, 199 aa)
- RpsE, Ribosomal protein S5 (COG0098): EAV92_RS16560 (WP_123042115.1, 165 aa)
- RpsF, Ribosomal protein S6 (COG0360): EAV92_RS19470 (WP_123042637.1, 96 aa)
- RpsG, Ribosomal protein S7 (COG0049): EAV92_RS16665 (WP_123042134.1, 156 aa)
- RpsH, Ribosomal protein S8 (COG0096): EAV92_RS16575 (WP_123042118.1, 132 aa)
- RpsI, Ribosomal protein S9 (COG0103): EAV92_RS16485 (WP_123042103.1, 130 aa)
- RpsJ, Ribosomal protein S10 (COG0051): EAV92_RS16650 (WP_116065558.1, 102 aa)
- RpsK, Ribosomal protein S11 (COG0100): EAV92_RS16510 (WP_123042108.1, 132 aa)
- RpsL, Ribosomal protein S12 (COG0048): EAV92_RS16670 (WP_123042135.1, 140 aa)
- RpsM, Ribosomal protein S13 (COG0099): EAV92_RS16515 (WP_123042109.1, 122 aa)
- RpsN, Ribosomal protein S14 (COG0199): EAV92_RS16580 (WP_123042119.1, 61 aa)
- RpsO, Ribosomal protein S15P/S13E (COG0184): EAV92_RS05260 (WP_123040090.1, 89 aa)
- RpsP, Ribosomal protein S16 (COG0228): EAV92_RS04870 (WP_123040016.1, 90 aa)
- RpsQ, Ribosomal protein S17 (COG0186): EAV92_RS16600 (WP_123042122.1, 87 aa)
- RpsR, Ribosomal protein S18 (COG0238): EAV92_RS19460 (WP_123042635.1, 105 aa)
- RpsS, Ribosomal protein S19 (COG0185): EAV92_RS16625 (WP_123042127.1, 93 aa)
- RpsT, Ribosomal protein S20 (COG0268): EAV92_RS03480 (WP_123039779.1, 90 aa)
- RpsU, Ribosomal protein S21 (COG0828): EAV92_RS03655 (WP_005547957.1, 57 aa)
